Organism: Leishmania martiniquensis. Proteins placed by automatic annotation (unreviewed entries).

Sub-pathway: L-glutamate from L-proline
Step 2 of 2: L-glutamate gamma-semialdehyde dehydrogenase (EC 1.2.1.88). Genes: LSCM1_08060 (A0A836HK43)
  L-glutamate 5-semialdehyde + NAD(+) + H2O = L-glutamate + NADH + 2 H(+) [RHEA:30235]

Pathway: L-proline degradation into L-glutamate (amino-acid degradation) in Leishmania martiniquensis.
